NAD(+) biosynthesis in Ascobolus immersus RN42

Class: Cofactor biosynthesis. Proteins placed by automatic annotation (unreviewed entries).

Sub-pathway: nicotinate D-ribonucleotide from nicotinate
Step 1 of 1: nicotinate phosphoribosyltransferase (EC 6.3.4.21). Genes: BJ508DRAFT_414961 (A0A3N4IAF4)
  5-phospho-alpha-D-ribose 1-diphosphate + nicotinate + ATP + H2O = nicotinate beta-D-ribonucleotide + ADP + phosphate + diphosphate [RHEA:36163]

Sub-pathway: quinolinate from L-kynurenine
Step 1 of 3: kynurenine 3-monooxygenase (EC 1.14.13.9). Genes: BNA4 (BJ508DRAFT_333333, A0A3N4HJZ9)
  L-kynurenine + NADPH + O2 + H(+) = 3-hydroxy-L-kynurenine + NADP(+) + H2O [RHEA:20545]
Step 2 of 3: kynureninase (EC 3.7.1.3). Genes: BNA5 (BJ508DRAFT_241186, A0A3N4HYK4)
  L-kynurenine + H2O = anthranilate + L-alanine + H(+) [RHEA:16813]
  3-hydroxy-L-kynurenine + H2O = 3-hydroxyanthranilate + L-alanine + H(+) [RHEA:25143]
Step 3 of 3: 3-hydroxyanthranilate 3,4-dioxygenase (EC 1.13.11.6). Genes: BNA1 (BJ508DRAFT_411127, A0A3N4IQB8)
  3-hydroxyanthranilate + O2 = (2Z,4Z)-2-amino-3-carboxymuconate 6-semialdehyde [RHEA:17953]

Sub-pathway: nicotinate D-ribonucleotide from quinolinate
Step 1 of 1: nicotinate-nucleotide diphosphorylase (carboxylating) (EC 2.4.2.19). Genes: BJ508DRAFT_82457 (A0A3N4HJ00)
  nicotinate beta-D-ribonucleotide + CO2 + diphosphate = quinolinate + 5-phospho-alpha-D-ribose 1-diphosphate + 2 H(+) [RHEA:12733]

Sub-pathway: deamido-NAD(+) from nicotinate D-ribonucleotide
Step 1 of 1: nicotinate-nucleotide adenylyltransferase (EC 2.7.7.18); nicotinamide-nucleotide adenylyltransferase (EC 2.7.7.1). Genes: BJ508DRAFT_413300 (A0A3N4IDJ1)
  nicotinate beta-D-ribonucleotide + ATP + H(+) = deamido-NAD(+) + diphosphate [RHEA:22860]
  beta-nicotinamide D-ribonucleotide + ATP + H(+) = diphosphate + NAD(+) [RHEA:21360]

Sub-pathway: NAD(+) from deamido-NAD(+) (L-Gln route)
Step 1 of 1: NAD(+) synthase (glutamine-hydrolyzing) (EC 6.3.5.1). Genes: BJ508DRAFT_332059 (A0A3N4HNW9)
  deamido-NAD(+) + L-glutamine + ATP + H2O = L-glutamate + AMP + diphosphate + NAD(+) + H(+) [RHEA:24384]
